XMP biosynthesis via salvage pathway in Oceanobacillus halophilus

Class: Purine metabolism. Proteins placed by automatic annotation (unreviewed entries).

Sub-pathway: XMP from xanthine
Step 1 of 1: xanthine phosphoribosyltransferase (EC 2.4.2.22). Genes: xpt (D8M06_08570, A0A495A2Q2)
  XMP + diphosphate = xanthine + 5-phospho-alpha-D-ribose 1-diphosphate [RHEA:10800]
